Organism: Homo sapiens

Components:
- RPL39 (Large ribosomal subunit protein eL39, UniProt P62891)
- FGFBP1 (Fibroblast growth factor-binding protein 1, UniProt Q14512)
- ZCCHC9 (Zinc finger CCHC domain-containing protein 9, UniProt Q8N567)

hu.MAP: huMAP3_08054.1
Evidence: machine learning method evidence used in automatic assertion (ECO:0008004)

Complex: Predicted complex FGFBP1-RPL39-ZCCHC9
Complex Portal accession: CPX-20030